Organism: Sorghum bicolor
Source: PlantRegMap
Method: promoter motif matches that lie in conserved elements or pass the FunTFBS conservation filter

Targets with a functional binding site (FunTFBS) (5):
Sobic.002G126100, Sobic.004G314400, Sobic.006G228100, Sobic.010G037600, Sobic.010G201388

Targets with a motif in a conserved element (61):
Sobic.008G088803, Sobic.009G215600, Sobic.002G233400, Sobic.004G070900, Sobic.001G286200, Sobic.007G039842, Sobic.001G106400, Sobic.007G185000, Sobic.001G490000, Sobic.003G119200, Sobic.001G511200, Sobic.003G269300, Sobic.001G192100, Sobic.007G021000, Sobic.003G240600, Sobic.007G225400, Sobic.006G127300, Sobic.003G431400, Sobic.009G059100, Sobic.004G214900, Sobic.006G273600, Sobic.004G252300, Sobic.006G127350, Sobic.010G276700, Sobic.007G109600,
Sobic.006G197800, Sobic.004G267400, Sobic.002G159900, Sobic.003G284700, Sobic.001G184800, Sobic.010G212000, Sobic.003G346000, Sobic.K000800, Sobic.009G069000, Sobic.003G292800, Sobic.009G074800, Sobic.003G176100, Sobic.003G244000, Sobic.001G483001, Sobic.001G499600, Sobic.003G194300, Sobic.002G378000, Sobic.001G347700, Sobic.003G242300, Sobic.006G137000, Sobic.002G051300, Sobic.006G084201, Sobic.008G088845, Sobic.001G293100, Sobic.009G221800,
Sobic.005G181300, Sobic.005G108700, Sobic.001G511100, Sobic.010G192500, Sobic.009G254000, Sobic.003G311800, Sobic.003G014766, Sobic.002G309150, Sobic.004G283400, Sobic.006G077800, Sobic.004G088900

Regulon: Sobic.008G046600 targets
